One subsystem of Hypericibacter-adhaerens (paromita98/RECONSTRUCTION-OF-GENOME-SCALE-METABOLIC-MODEL), a genome-scale metabolic model of Hypericibacter adhaerens: 3 reactions and 3 genes.

1. L-serine ammonia-lyase, EC 4.3.1.17, 4.2.1.13
   L-Serine -> Pyruvate + NH3  (cytosol)
   Genes: NZ_CP042582_1_2004512_2003568

2. L-threonine ammonia-lyase (2-oxobutanoate-forming), EC 4.3.1.19, 4.2.1.16
   L-Threonine -> NH3 + 2-Oxobutyrate  (cytosol)

3. ATP:branched-chain-fatty-acid 1-phosphotransferase, EC 2.7.2.7, 2.7.2.1, 2.7.2.15, 2.7.2.14
   H+ + ATP + Isobutyrate <-> ADP + 2-Methylpropionyl phosphate  (cytosol)
   Genes: NZ_CP042582_1_1335002_1333824 or NZ_CP042582_1_969495_970637

Subsystem: L-threonine degradation I